# beta-Alanine metabolism - Yersinia hibernica CFS1934
KEGG pathway yhi00410
Organism: Yersinia hibernica CFS1934 (Prokaryotes > Bacteria > Enterobacteria > Yersinia)
Projected from a reference pathway through KEGG orthologs, so not all of it need apply to this organism.
Class: Metabolism > Metabolism of other amino acids

Reactions:
* Propenoyl-CoA <=> 3-Hydroxypropionyl-CoA. 3-Hydroxypropionyl-CoA <=> Propenoyl-CoA + H2O (R03045, EC 4.2.1.17). Catalysed by 3-hydroxyacyl-CoA dehydrogenase / enoyl-CoA hydratase / 3-hydroxybutyryl-CoA epimerase: fadJ (D5F51_04895); 3-hydroxyacyl-CoA dehydrogenase / enoyl-CoA hydratase / 3-hydroxybutyryl-CoA epimerase / enoyl-CoA isomerase: fadB (D5F51_01425).
* 3-Oxopropanoate => Acetyl-CoA. 3-Oxopropanoate + CoA + NAD+ <=> Acetyl-CoA + CO2 + NADH + H+ (R00705, EC 1.2.1.18, 1.2.1.27). Catalysed by malonate-semialdehyde dehydrogenase (acetylating) / methylmalonate-semialdehyde dehydrogenase: D5F51_21300.
* 3-Oxopropanoate => Acetyl-CoA. 3-Oxopropanoate + CoA + NADP+ <=> Acetyl-CoA + CO2 + NADPH + H+ (R00706, EC 1.2.1.18). Catalysed by malonate-semialdehyde dehydrogenase (acetylating) / methylmalonate-semialdehyde dehydrogenase: D5F51_21300.
* beta-Alanine => Pantothenate. ATP + (R)-Pantoate + beta-Alanine <=> AMP + Diphosphate + Pantothenate (R02473, EC 6.3.2.1). Catalysed by pantoate--beta-alanine ligase: D5F51_04455.
* L-Aspartate => beta-Alanine. L-Aspartate <=> beta-Alanine + CO2 (R00489, EC 4.1.1.11, 4.1.1.15). Catalysed by aspartate 1-decarboxylase: panD (D5F51_04450); glutamate decarboxylase: D5F51_19560.
